Organism: Aliishimia ponticola. Proteins placed by automatic annotation (unreviewed entries).

Sub-pathway: dTMP from thymine
Step 1 of 2: thymidine phosphorylase (EC 2.4.2.4); pyrimidine-nucleoside phosphorylase (EC 2.4.2.2). Genes: deoA (E4Z66_09150, A0A4S4NCE9)
  thymidine + phosphate = 2-deoxy-alpha-D-ribose 1-phosphate + thymine [RHEA:16037]

Pathway: dTMP biosynthesis via salvage pathway (pyrimidine metabolism) in Aliishimia ponticola.
